A KEGG organism pathway
Organism: Shewanella psychropiezotolerans (Prokaryotes > Bacteria > other Gammaproteobacteria > Shewanella)
The steps and any description are KEGG's general ones. This genome's genes are matched to them by orthology.
Only part of this genome's gene assignments is listed here.

Reaction sequence 1 (genes listed for only part of it)
1) GTP => Formamidopyrimidine nucleoside triphosphate. GTP + H2O <=> Formamidopyrimidine nucleoside triphosphate (R00428, EC 3.5.4.16). Catalysed by GTP cyclohydrolase IA: folE (FM037_26330).
2) Formamidopyrimidine nucleoside triphosphate => 2,5-Diaminopyrimidine nucleoside triphosphate. Formamidopyrimidine nucleoside triphosphate + H2O <=> 2,5-Diaminopyrimidine nucleoside triphosphate + Formate (R05046, EC 3.5.4.16). Catalysed by GTP cyclohydrolase IA: folE.
3) 2,5-Diaminopyrimidine nucleoside triphosphate <=> 2,5-Diamino-6-(5'-triphosphoryl-3',4'-trihydroxy-2'-oxopentyl)-amino-4-oxopyrimidine (R05048, EC 3.5.4.16). Catalysed by GTP cyclohydrolase IA: folE.
4) 2,5-Diamino-6-(5'-triphosphoryl-3',4'-trihydroxy-2'-oxopentyl)-amino-4-oxopyrimidine => 7,8-Dihydroneopterin 3'-triphosphate. 7,8-Dihydroneopterin 3'-triphosphate + H2O <=> 2,5-Diamino-6-(5'-triphosphoryl-3',4'-trihydroxy-2'-oxopentyl)-amino-4-oxopyrimidine (R04639, EC 3.5.4.16). Catalysed by GTP cyclohydrolase IA: folE.
5) 7,8-Dihydroneopterin 3'-triphosphate => Dihydroneopterin phosphate. Reaction R04638.
6) Dihydroneopterin phosphate => 7,8-Dihydroneopterin. Reaction R04621.
* Alternative to steps 5-6: 7,8-Dihydroneopterin 3'-triphosphate => 7,8-Dihydroneopterin. 7,8-Dihydroneopterin 3'-triphosphate + 3 H2O <=> 7,8-Dihydroneopterin + 3 Orthophosphate (R04620, EC 3.1.3.1). Catalysed by alkaline phosphatase: FM037_03875, FM037_21095, FM037_21100; alkaline phosphatase D: FM037_05490.
7) 7,8-Dihydroneopterin => 6-(Hydroxymethyl)-7,8-dihydropterin. 7,8-Dihydroneopterin <=> Glycolaldehyde + 6-(Hydroxymethyl)-7,8-dihydropterin (R03504, EC 4.1.2.25). Catalysed by 7,8-dihydroneopterin aldolase/epimerase/oxygenase: folB (FM037_22200).
8) 6-(Hydroxymethyl)-7,8-dihydropterin => 6-Hydroxymethyl-7,8-dihydropterin diphosphate. ATP + 6-(Hydroxymethyl)-7,8-dihydropterin <=> AMP + 6-Hydroxymethyl-7,8-dihydropterin diphosphate (R03503, EC 2.7.6.3). Catalysed by 2-amino-4-hydroxy-6-hydroxymethyldihydropteridine diphosphokinase: folK (FM037_22195), folK (FM037_23735).
9) From the product of step 7: 6-(Hydroxymethyl)-7,8-dihydropterin => Dihydropteroate. 6-(Hydroxymethyl)-7,8-dihydropterin + 4-Aminobenzoate <=> Dihydropteroate + H2O (R03066, EC 2.5.1.15). Catalysed by dihydropteroate synthase: folP (FM037_06795).
10) From the product of step 8: 6-Hydroxymethyl-7,8-dihydropterin diphosphate => Dihydropteroate. 6-Hydroxymethyl-7,8-dihydropterin diphosphate + 4-Aminobenzoate <=> Diphosphate + Dihydropteroate (R03067, EC 2.5.1.15). Catalysed by dihydropteroate synthase: folP.
11) Dihydropteroate => Dihydrofolate. ATP + Dihydropteroate + L-Glutamate <=> ADP + Orthophosphate + Dihydrofolate (R02237, EC 6.3.2.12, 6.3.2.17). Catalysed by dihydrofolate synthase / folylpolyglutamate synthase: folC (FM037_18410).
12) Dihydrofolate <=> Tetrahydrofolate. Tetrahydrofolate + NAD+ <=> Dihydrofolate + NADH + H+ (R00936, EC 1.5.1.3). Catalysed by dihydrofolate reductase: folA (FM037_22995). Alternatively: Tetrahydrofolate + NADP+ <=> Dihydrofolate + NADPH + H+ (R00939, EC 1.5.1.3). Catalysed by dihydrofolate reductase: folA.

Reaction sequence 2
1) GTP => (8S)-3',8-Cyclo-7,8-dihydroguanosine 5'-triphosphate. GTP + S-Adenosyl-L-methionine + Reduced acceptor <=> (8S)-3',8-Cyclo-7,8-dihydroguanosine 5'-triphosphate + 5'-Deoxyadenosine + L-Methionine + Acceptor (R09394, EC 4.1.99.22). Catalysed by GTP 3',8-cyclase: moaA (FM037_00655), moaA (FM037_27305).
2) (8S)-3',8-Cyclo-7,8-dihydroguanosine 5'-triphosphate => Precursor Z. (8S)-3',8-Cyclo-7,8-dihydroguanosine 5'-triphosphate + H2O <=> Precursor Z + Diphosphate (R11372, EC 4.6.1.17). Catalysed by cyclic pyranopterin monophosphate synthase: moaC (FM037_27300).
3) Precursor Z => Molybdopterin. Precursor Z + 2 Thiocarboxy-[sulfur-carrier protein] <=> Molybdopterin + 2 Sulfur-carrier protein (R09395, EC 2.8.1.12). Catalysed by molybdopterin synthase catalytic subunit: moaE (FM037_27290).
4) Molybdopterin => Adenylated molybdopterin. ATP + Molybdopterin <=> Diphosphate + Adenylated molybdopterin (R09726, EC 2.7.7.75). Catalysed by molybdopterin adenylyltransferase: FM037_27940.
5) Adenylated molybdopterin => Molybdoenzyme molybdenum cofactor. Adenylated molybdopterin + Molybdate <=> Molybdoenzyme molybdenum cofactor + AMP + H2O (R09735, EC 2.10.1.1). Catalysed by molybdopterin molybdotransferase: FM037_00660, moeA (FM037_27180).

Reaction sequence 3 (genes listed for only part of it)
1) GTP => Formamidopyrimidine nucleoside triphosphate. Reaction R00428 (folE), as in step 1 of reaction sequence 1.
2) Formamidopyrimidine nucleoside triphosphate => 2,5-Diaminopyrimidine nucleoside triphosphate. Reaction R05046 (folE), as in step 2 of reaction sequence 1.
3) 2,5-Diaminopyrimidine nucleoside triphosphate => 2,5-Diamino-6-(5'-triphosphoryl-3',4'-trihydroxy-2'-oxopentyl)-amino-4-oxopyrimidine. Reaction R05048 (folE), as in step 3 of reaction sequence 1.
4) 2,5-Diamino-6-(5'-triphosphoryl-3',4'-trihydroxy-2'-oxopentyl)-amino-4-oxopyrimidine => 7,8-Dihydroneopterin 3'-triphosphate. Reaction R04639 (folE), as in step 4 of reaction sequence 1.
5) 7,8-Dihydroneopterin 3'-triphosphate => 6-Carboxy-5,6,7,8-tetrahydropterin. Reaction R09959.
6) 6-Carboxy-5,6,7,8-tetrahydropterin => 7-Carboxy-7-carbaguanine. 6-Carboxy-5,6,7,8-tetrahydropterin <=> 7-Carboxy-7-carbaguanine + Ammonia (R10002, EC 4.3.99.3). Catalysed by 7-carboxy-7-deazaguanine synthase: queE (FM037_15335).
7) 7-Carboxy-7-carbaguanine => 7-Cyano-7-carbaguanine. 2 ATP + Ammonia + 7-Carboxy-7-carbaguanine <=> 2 AMP + 2 Diphosphate + 7-Cyano-7-carbaguanine (R09978, EC 6.3.4.20). Catalysed by 7-cyano-7-deazaguanine synthase: queC (FM037_15340).
8) 7-Cyano-7-carbaguanine => 7-Aminomethyl-7-carbaguanine. 7-Aminomethyl-7-carbaguanine + 2 NADP+ <=> 7-Cyano-7-carbaguanine + 2 NADPH + 2 H+ (R07605, EC 1.7.1.13). Catalysed by 7-cyano-7-deazaguanine reductase: queF (FM037_20285).

Further reactions
* GTP => 2,5-Diamino-6-(5-phospho-D-ribosylamino)pyrimidin-4(3H)-one. GTP + 4 H2O <=> Formate + 2,5-Diamino-6-(5-phospho-D-ribosylamino)pyrimidin-4(3H)-one + 2 Orthophosphate (R00425, EC 3.5.4.25). Catalysed by GTP cyclohydrolase II: ribA (FM037_18710); 3,4-dihydroxy 2-butanone 4-phosphate synthase / GTP cyclohydrolase II: ribB (FM037_07450).
* 7,8-Dihydroneopterin 3'-triphosphate <=> 7,8-Dihydromonapterin 3'-triphosphate (R11082, EC 5.1.99.7). Catalysed by D-erythro-7,8-dihydroneopterin triphosphate epimerase: folX (FM037_10695).
* 7,8-Dihydroneopterin => 7,8-Dihydroxanthopterin. 7,8-Dihydroneopterin + Oxygen <=> 7,8-Dihydroxanthopterin + Formate + Glycolaldehyde (R11037, EC 1.13.11.81). Catalysed by 7,8-dihydroneopterin aldolase/epimerase/oxygenase: folB.
* 7,8-Dihydroneopterin <=> 7,8-Dihydromonapterin (R11073, EC 5.1.99.8). Catalysed by 7,8-dihydroneopterin aldolase/epimerase/oxygenase: folB.
* 4-(beta-D-Ribofuranosyl)aniline 5'-phosphate + 6-Hydroxymethyl-7,8-dihydropterin diphosphate => N-[(7,8-Dihydropterin-6-yl)methyl]-4-(beta-D-ribofuranosyl)aniline 5'-phosphate. 6-Hydroxymethyl-7,8-dihydropterin diphosphate + 4-(beta-D-Ribofuranosyl)aniline 5'-phosphate <=> N-[(7,8-Dihydropterin-6-yl)methyl]-4-(beta-D-ribofuranosyl)aniline 5'-phosphate + Diphosphate (R10339, EC 2.5.1.105). Catalysed by 7,8-dihydropterin-6-yl-methyl-4-(beta-D-ribofuranosyl)aminobenzene 5'-phosphate synthase: FM037_07320, FM037_15935.
* Dihydrofolate <=> Folate. Dihydrofolate + NAD+ <=> Folate + NADH + H+ (R02235, EC 1.5.1.3). Catalysed by dihydrofolate reductase: folA.
* Folate => Tetrahydrofolate. Tetrahydrofolate + 2 NAD+ <=> Folate + 2 NADH + 2 H+ (R00937, EC 1.5.1.3). Catalysed by dihydrofolate reductase: folA.
* Tetrahydrofolate <=> THF-L-glutamate. ATP + Tetrahydrofolate + L-Glutamate <=> ADP + Orthophosphate + THF-L-glutamate (R00942, EC 6.3.2.17). Catalysed by dihydrofolate synthase / folylpolyglutamate synthase: folC.
* Folate => Tetrahydrofolate. Tetrahydrofolate + 2 NADP+ <=> Folate + 2 NADPH + 2 H+ (R00940, EC 1.5.1.3). Catalysed by dihydrofolate reductase: folA.
* Dihydrofolate <=> Folate. Dihydrofolate + NADP+ <=> Folate + NADPH + H+ (R02236, EC 1.5.1.3). Catalysed by dihydrofolate reductase: folA.
* Tetrahydrobiopterin => 4a-Hydroxytetrahydrobiopterin. L-Phenylalanine + Tetrahydrobiopterin + Oxygen <=> L-Tyrosine + 4a-Hydroxytetrahydrobiopterin (R07211, EC 1.14.16.1). Catalysed by phenylalanine-4-hydroxylase: FM037_10205.
* 4a-Hydroxytetrahydrobiopterin => Dihydrobiopterin. 4a-Hydroxytetrahydrobiopterin <=> Dihydrobiopterin + H2O (R04734, EC 4.2.1.96). Catalysed by 4a-hydroxytetrahydrobiopterin dehydratase: FM037_10210.
* 7,8-Dihydrobiopterin => Tetrahydrobiopterin. Tetrahydrobiopterin + NADP+ <=> 7,8-Dihydrobiopterin + NADPH + H+ (R11765, EC 1.5.1.3, 1.5.1.33). Catalysed by dihydrofolate reductase: folA; pteridine reductase: FM037_14980.
* Molybdoenzyme molybdenum cofactor => Guanylyl molybdenum cofactor. Molybdoenzyme molybdenum cofactor + GTP <=> Guanylyl molybdenum cofactor + Diphosphate (R11581, EC 2.7.7.77). Catalysed by molybdenum cofactor guanylyltransferase: mobA (FM037_00665).
* Molybdoenzyme molybdenum cofactor => Cytidylyl molybdenum cofactor. Molybdoenzyme molybdenum cofactor + CTP <=> Cytidylyl molybdenum cofactor + Diphosphate (R11582, EC 2.7.7.76). Catalysed by molybdenum cofactor cytidylyltransferase: FM037_08590.
* Chorismate => 4-Amino-4-deoxychorismate. Chorismate + L-Glutamine <=> 4-Amino-4-deoxychorismate + L-Glutamate (R01716, EC 2.6.1.85). Catalysed by para-aminobenzoate synthetase component II: FM037_03715; para-aminobenzoate synthetase component I: pabB (FM037_12980).
* 4-Amino-4-deoxychorismate => 4-Aminobenzoate. 4-Amino-4-deoxychorismate <=> 4-Aminobenzoate + Pyruvate (R05553, EC 4.1.3.38). Catalysed by 4-amino-4-deoxychorismate lyase: pabC (FM037_16855).
* Biopterin => Tetrahydrobiopterin. Tetrahydrobiopterin + 2 NADP+ <=> Biopterin + 2 NADPH + 2 H+ (R01812, EC 1.5.1.33). Catalysed by pteridine reductase: FM037_14980.
* Biopterin => 7,8-Dihydrobiopterin. 7,8-Dihydrobiopterin + NADP+ <=> Biopterin + NADPH + H+ (R12644, EC 1.5.1.33). Catalysed by pteridine reductase: FM037_14980.
* THF-polyglutamate <=> THF-polyglutamate. ATP + THF-polyglutamate(n) + L-Glutamate <=> ADP + Orthophosphate + THF-polyglutamate(n+1) (R04241, EC 6.3.2.17). Catalysed by dihydrofolate synthase / folylpolyglutamate synthase: folC.

This pathway is Folate biosynthesis - Shewanella psychropiezotolerans.
KEGG pathway spsh00790
Class: Metabolism > Metabolism of cofactors and vitamins

Modules complete in this genome
* Tetrahydrofolate biosynthesis, GTP => THF (M00126)
* Molybdenum cofactor biosynthesis, GTP => molybdenum cofactor (M00880)
